Streptomycin biosynthesis - Microbulbifer bruguierae
KEGG pathway mbrg00521
Organism: Microbulbifer bruguierae (Prokaryotes > Bacteria > other Gammaproteobacteria > Microbulbifer)
Projected from a reference pathway through KEGG orthologs, so not all of it need apply to this organism.
Class: Metabolism > Biosynthesis of other secondary metabolites

[dTDP-L-Rha biosynthesis, Glc-1P => dTDP-L-Rha (module M00793, complete in this genome)]
Step 1: D-Glucose 1-phosphate => dTDP-glucose. dTTP + D-Glucose 1-phosphate <=> Diphosphate + dTDP-glucose (R02328, EC 2.7.7.24). Catalysed by glucose-1-phosphate thymidylyltransferase: rfbA (PVT68_03125).
Step 2: dTDP-glucose => dTDP-4-oxo-6-deoxy-D-glucose. dTDP-glucose <=> dTDP-4-oxo-6-deoxy-D-glucose + H2O (R06513, EC 4.2.1.46). Catalysed by dTDP-glucose 4,6-dehydratase: rfbB (PVT68_03110).
Step 3: dTDP-4-oxo-6-deoxy-D-glucose <=> dTDP-4-dehydro-beta-L-rhamnose (R06514, EC 5.1.3.13). Catalysed by dTDP-4-dehydrorhamnose 3,5-epimerase: rfbC (PVT68_03120).
Step 4: dTDP-4-dehydro-beta-L-rhamnose => dTDP-L-rhamnose. dTDP-L-rhamnose + NADP+ <=> dTDP-4-dehydro-beta-L-rhamnose + NADPH + H+ (R02777, EC 1.1.1.133). Catalysed by dTDP-4-dehydrorhamnose reductase: rfbD (PVT68_03115), PVT68_07960.

[Further reactions]
  D-Glucose 1-phosphate <=> D-Glucose 6-phosphate (R08639, EC 5.4.2.2). Catalysed by phosphomannomutase / phosphoglucomutase: PVT68_11940.
  1D-myo-Inositol 3-phosphate => myo-Inositol. 1D-myo-Inositol 3-phosphate + H2O <=> myo-Inositol + Orthophosphate (R01187, EC 3.1.3.25). Catalysed by myo-inositol-1(or 4)-monophosphatase: PVT68_06405.
  D-Glucose => D-Glucose 6-phosphate. ATP + D-Glucose <=> ADP + D-Glucose 6-phosphate (R00299, EC 2.7.1.2). Catalysed by glucokinase: glk (PVT68_09090).

[Modules complete in this genome]
  dTDP-L-Rha biosynthesis, Glc-1P => dTDP-L-Rha (M00793)
